A KEGG organism pathway
Organism: Paraburkholderia bryophila (Prokaryotes > Bacteria > Betaproteobacteria > Paraburkholderia)
Genes are placed on KEGG's reference pathway by orthology. The organism may not use every step.

Reaction sequence 1
1. beta-D-Glucose 6-phosphate => D-Glucono-1,5-lactone 6-phosphate. beta-D-Glucose 6-phosphate + NADP+ <=> D-Glucono-1,5-lactone 6-phosphate + NADPH + H+ (R02736, EC 1.1.1.363, 1.1.1.49). Catalysed by glucose-6-phosphate 1-dehydrogenase: zwf (NDK50_04120), zwf (NDK50_21765), zwf (NDK50_30145). Alternatively: beta-D-Glucose 6-phosphate + NAD+ <=> D-Glucono-1,5-lactone 6-phosphate + NADH + H+ (R10907, EC 1.1.1.363). Catalysed by glucose-6-phosphate 1-dehydrogenase: zwf.
2. D-Glucono-1,5-lactone 6-phosphate => 6-Phospho-D-gluconate. D-Glucono-1,5-lactone 6-phosphate + H2O <=> 6-Phospho-D-gluconate (R02035, EC 3.1.1.31). Catalysed by 6-phosphogluconolactonase: pgl (NDK50_04115); 6-phosphogluconolactonase: NDK50_04850.
3. 6-Phospho-D-gluconate => D-Ribulose 5-phosphate. 6-Phospho-D-gluconate + NADP+ <=> D-Ribulose 5-phosphate + CO2 + NADPH + H+ (R01528, EC 1.1.1.44). Catalysed by 6-phosphogluconate dehydrogenase: gnd (NDK50_28690), gndA (NDK50_32530). Alternatively: 6-Phospho-D-gluconate + NAD+ <=> D-Ribulose 5-phosphate + CO2 + NADH + H+ (R10221, EC 1.1.1.343). Catalysed by 6-phosphogluconate dehydrogenase: gnd, gndA.
4. D-Ribulose 5-phosphate <=> D-Xylulose 5-phosphate (R01529, EC 5.1.3.1). Catalysed by ribulose-phosphate 3-epimerase: rpe (NDK50_18700).
5. From the product of step 3: D-Ribulose 5-phosphate <=> D-Ribose 5-phosphate. D-Ribose 5-phosphate <=> D-Ribulose 5-phosphate (R01056, EC 5.3.1.6). Catalysed by ribose 5-phosphate isomerase A: rpiA (NDK50_07430).
6. D-Ribose 5-phosphate + D-Xylulose 5-phosphate <=> Sedoheptulose 7-phosphate + D-Glyceraldehyde 3-phosphate. Sedoheptulose 7-phosphate + D-Glyceraldehyde 3-phosphate <=> D-Ribose 5-phosphate + D-Xylulose 5-phosphate (R01641, EC 2.2.1.1). Catalysed by transketolase: tkt (NDK50_18090), NDK50_26210, NDK50_26215, tkt (NDK50_28580), NDK50_33825, NDK50_33830, tkt (NDK50_33850).
7. Sedoheptulose 7-phosphate + D-Glyceraldehyde 3-phosphate <=> D-Erythrose 4-phosphate + D-Fructose 6-phosphate (R08575, EC 2.2.1.2). Catalysed by transaldolase: tal (NDK50_04780).
8. D-Erythrose 4-phosphate + D-Xylulose 5-phosphate <=> D-Fructose 6-phosphate + D-Glyceraldehyde 3-phosphate. D-Fructose 6-phosphate + D-Glyceraldehyde 3-phosphate <=> D-Erythrose 4-phosphate + D-Xylulose 5-phosphate (R01067, EC 2.2.1.1). Catalysed by transketolase: tkt, NDK50_26210, NDK50_26215, NDK50_33825, NDK50_33830.
9. D-Fructose 6-phosphate <=> alpha-D-Glucose 6-phosphate. alpha-D-Glucose 6-phosphate <=> D-Fructose 6-phosphate (R13199, EC 5.3.1.9). Catalysed by glucose-6-phosphate isomerase: pgi (NDK50_09030).
10. alpha-D-Glucose 6-phosphate <=> beta-D-Glucose 6-phosphate (R02739, EC 5.3.1.9). Catalysed by glucose-6-phosphate isomerase: pgi.

Reaction sequence 2
1. beta-D-Glucose 6-phosphate => D-Glucono-1,5-lactone 6-phosphate. Reaction R02736 (zwf), as in step 1 of reaction sequence 1.
2. D-Glucono-1,5-lactone 6-phosphate => 6-Phospho-D-gluconate. Reaction R02035 (pgl, NDK50_04850), as in step 2 of reaction sequence 1.
3. 6-Phospho-D-gluconate => 2-Dehydro-3-deoxy-6-phospho-D-gluconate. 6-Phospho-D-gluconate <=> 2-Dehydro-3-deoxy-6-phospho-D-gluconate + H2O (R02036, EC 4.2.1.12). Catalysed by phosphogluconate dehydratase: edd (NDK50_17980).
4. 2-Dehydro-3-deoxy-6-phospho-D-gluconate <=> D-Glyceraldehyde 3-phosphate + Pyruvate (R05605, EC 4.1.2.14). Catalysed by 2-dehydro-3-deoxyphosphogluconate aldolase / (4S)-4-hydroxy-2-oxoglutarate aldolase: eda (NDK50_17975).

Further reactions
- D-Fructose 1,6-bisphosphate <=> D-Glyceraldehyde 3-phosphate. D-Fructose 1,6-bisphosphate <=> Glycerone phosphate + D-Glyceraldehyde 3-phosphate (R01068, EC 4.1.2.13). Catalysed by fructose-bisphosphate aldolase, class I: NDK50_28665; fructose-bisphosphate aldolase, class II: fba (NDK50_17460).
- D-Ribose 5-phosphate <=> 5-Phospho-alpha-D-ribose 1-diphosphate. ATP + D-Ribose 5-phosphate <=> AMP + 5-Phospho-alpha-D-ribose 1-diphosphate (R01049, EC 2.7.6.1). Catalysed by ribose-phosphate pyrophosphokinase: NDK50_01880, prs (NDK50_10730).
- 2-Dehydro-3-deoxy-D-gluconate => 2-Dehydro-3-deoxy-6-phospho-D-gluconate. ATP + 2-Dehydro-3-deoxy-D-gluconate <=> ADP + 2-Dehydro-3-deoxy-6-phospho-D-gluconate (R01541, EC 2.7.1.45). Catalysed by 2-dehydro-3-deoxygluconokinase: NDK50_08790, NDK50_11330.
- D-Xylulose 5-phosphate => D-Glyceraldehyde 3-phosphate. D-Xylulose 5-phosphate + Orthophosphate <=> Acetyl phosphate + D-Glyceraldehyde 3-phosphate + H2O (R01621, EC 4.1.2.9). Catalysed by xylulose-5-phosphate/fructose-6-phosphate phosphoketolase: NDK50_28705.
- D-Fructose 1,6-bisphosphate => D-Fructose 6-phosphate. D-Fructose 1,6-bisphosphate + H2O <=> D-Fructose 6-phosphate + Orthophosphate (R00762, EC 3.1.3.11). Catalysed by fructose-1,6-bisphosphatase I: NDK50_16410.
- alpha-D-Glucose 6-phosphate <=> beta-D-Fructose 6-phosphate (R02740, EC 5.3.1.9). Catalysed by glucose-6-phosphate isomerase: pgi.
- D-Gluconic acid => 6-Phospho-D-gluconate. ATP + D-Gluconic acid <=> ADP + 6-Phospho-D-gluconate (R01737, EC 2.7.1.12). Catalysed by gluconokinase: NDK50_17965.
- D-Gluconic acid <=> 2-Keto-D-gluconic acid. D-Gluconic acid + NADP+ <=> 2-Keto-D-gluconic acid + NADPH + H+ (R01739, EC 1.1.1.215). Catalysed by glyoxylate/hydroxypyruvate/2-ketogluconate reductase: NDK50_11320, NDK50_15710.
- D-Gluconic acid => 2-Keto-D-gluconic acid. D-Gluconic acid + FAD <=> 2-Keto-D-gluconic acid + FADH2 (R01741, EC 1.1.99.3). Catalysed by gluconate 2-dehydrogenase alpha chain: NDK50_25940; gluconate 2-dehydrogenase gamma chain: NDK50_25945; gluconate 2-dehydrogenase (acceptor) , cytochrome c subunit: NDK50_25935, NDK50_29805.
- D-Glucose => D-Glucono-1,5-lactone. D-Glucose + Quinone <=> D-Glucono-1,5-lactone + Hydroquinone (R00305, EC 1.1.5.9). Catalysed by glucose dehydrogenase: NDK50_28555, NDK50_35330.
- D-Glucono-1,5-lactone => D-Gluconic acid. D-Glucono-1,5-lactone + H2O <=> D-Gluconic acid (R01519, EC 3.1.1.17). Catalysed by gluconolactonase: NDK50_23935.
- D-Ribose <=> D-Ribose 5-phosphate. ATP + D-Ribose <=> ADP + D-Ribose 5-phosphate (R01051, EC 2.7.1.15). Catalysed by ribokinase: rbsK (NDK50_22830), rbsK (NDK50_33475).
- alpha-D-Ribose 1-phosphate <=> D-Ribose 5-phosphate (R01057, EC 5.4.2.2). Catalysed by phosphomannomutase / phosphoglucomutase: NDK50_03630.
- beta-D-Glucose <=> D-Glucono-1,5-lactone. beta-D-Glucose + NAD+ <=> D-Glucono-1,5-lactone + NADH + H+ (R01520, EC 1.1.1.47). Catalysed by glucose 1-dehydrogenase: NDK50_23160.
- beta-D-Glucose <=> D-Glucono-1,5-lactone. beta-D-Glucose + NADP+ <=> D-Glucono-1,5-lactone + NADPH + H+ (R01521, EC 1.1.1.47). Catalysed by glucose 1-dehydrogenase: NDK50_23160.
- 2-Deoxy-D-ribose 5-phosphate <=> D-Glyceraldehyde 3-phosphate. 2-Deoxy-D-ribose 5-phosphate <=> D-Glyceraldehyde 3-phosphate + Acetaldehyde (R01066, EC 4.1.2.4). Catalysed by deoxyribose-phosphate aldolase: deoC (NDK50_33485).
- Deoxyribose <=> 2-Deoxy-D-ribose 5-phosphate. 2-Deoxy-D-ribose 5-phosphate + ADP <=> Deoxyribose + ATP (R02750, EC 2.7.1.15). Catalysed by ribokinase: rbsK.
- D-Ribose 1,5-bisphosphate => 5-Phospho-alpha-D-ribose 1-diphosphate. D-Ribose 1,5-bisphosphate + ATP <=> 5-Phospho-alpha-D-ribose 1-diphosphate + ADP (R06836, EC 2.7.4.23). Catalysed by ribose 1,5-bisphosphokinase: phnN (NDK50_32340).

Name of this pathway: Pentose phosphate pathway - Paraburkholderia bryophila
KEGG pathway pbry00030
Class: Metabolism > Carbohydrate metabolism

The pentose phosphate pathway is a process of glucose turnover that produces NADPH as reducing equivalents and pentoses as essential parts of nucleotides. There are two different phases in the pathway. One is irreversible oxidative phase in which glucose-6P is converted to ribulose-5P by oxidative decarboxylation, and NADPH is generated. The other is reversible non-oxidative phase in which phosphorylated sugars are interconverted to generate xylulose-5P, ribulose-5P, and ribose-5P. Phosphoribosyl pyrophosphate (PRPP) formed from ribose-5P is an activated compound used in the biosynthesis of histidine and purine/pyrimidine nucleotides. This pathway map also shows the Entner-Doudoroff pathway where 6-P-gluconate is dehydrated and then cleaved into pyruvate and glyceraldehyde-3P.

Modules complete in this genome
- Pentose phosphate pathway (Pentose phosphate cycle) (M00004)
- PRPP biosynthesis, ribose-5P => PRPP (M00005)
- Pentose phosphate pathway, oxidative phase, glucose-6P => ribulose-5P (M00006)
- Pentose phosphate pathway, non-oxidative phase, fructose-6P => ribose-5P (M00007)
- Entner-Doudoroff pathway, glucose-6P => glyceraldehyde-3P + pyruvate (M00008)
